EMBL GEMs Tardiphaga robiniae Vaf 07: Transport, Outer Membrane Porin
Organism: Tardiphaga robiniae Vaf 07
97 reactions and 6 genes.
The model file names no subsystems; reactions are grouped by the subsystem or pathway that their identifiers have in BiGG, VMH, KEGG or MetaCyc, so a group may be only a fragment of its pathway.

1. 3 hydroxyphenylacetic acid transport via diffusion extracellular to periplasm (3hoxpactex)
   3 Hydroxyphenylacetic acid [extracellular space] <=> 3 Hydroxyphenylacetic acid [periplasm]
   Genes: WP_068733311.1

2. Acetate transport via diffusion (extracellular to periplasm) (ACtex)
   Acetate [extracellular space] <=> Acetate [periplasm]
   Genes: WP_068729766.1 or WP_068737613.1

3. Agmatine transport via diffusion (extracellular to periplasm) (AGMtex)
   Agmatine [extracellular space] <=> Agmatine [periplasm]

4. Alpha-ketoglutarate transport via diffusion (extracellular to periplasm) (AKGtex)
   2-Oxoglutarate [extracellular space] <=> 2-Oxoglutarate [periplasm]

5. AMP transport via diffusion (extracellular to periplasm) (AMPtex)
   AMP [extracellular space] <=> AMP [periplasm]

6. L-arabinose transport via diffusion (extracellular to periplasm) (ARBtex)
   L-Arabinose [extracellular space] <=> L-Arabinose [periplasm]

7. Arsenite transport via diffusion (extracellular to periplasm) (ASO3tex)
   Arsenite [extracellular space] <=> Arsenite [periplasm]

8. L-aspartate transport via diffusion (extracellular to periplasm) (ASPtex)
   L-Aspartate [extracellular space] <=> L-Aspartate [periplasm]

9. Butanesulfonate transport via diffusion (extracellular to periplasm) (BUTSO3tex)
   Butanesulfonate [extracellular space] <=> Butanesulfonate [periplasm]
   Genes: WP_068729766.1 or WP_068737613.1

10. Butyrate transport via diffusion (extracellular to periplasm) (BUTtex)
   Butyrate (n-C4:0) [extracellular space] <=> Butyrate (n-C4:0) [periplasm]
   Genes: WP_068729766.1 or WP_068737613.1

11. Calcium (Ca+2) transport via diffusion (extracellular to periplasm) (CA2tex), EC 3.6.3.8
   Calcium [extracellular space] <=> Calcium [periplasm]
   Genes: WP_068729766.1 or WP_068737613.1

12. Cadmium (Cd+2) transport via diffusion (extracellular to periplasm) (CD2tex)
   Cadmium [extracellular space] <=> Cadmium [periplasm]
   Genes: WP_068729766.1 or WP_068737613.1

13. Chitobiose transport via diffusion (extracellular to periplasm) (CHTBStex)
   N,N'-diacetylchitobiose [extracellular space] <=> N,N'-diacetylchitobiose [periplasm]

14. Citrate transport via diffusion (extracellular to periplasm) (CITtex)
   Citrate [extracellular space] <=> Citrate [periplasm]

15. Chloride (Cl-1) transport via diffusion (extracellular to periplasm) (CLtex)
   Chloride [extracellular space] <=> Chloride [periplasm]
   Genes: WP_068729766.1 or WP_068737613.1

16. CMP transport via diffusion (extracellular to periplasm) (CMPtex)
   CMP [extracellular space] <=> CMP [periplasm]

17. CO2 transport via diffusion (extracellular to periplasm) (CO2tex)
   CO2 [extracellular space] <=> CO2 [periplasm]
   Genes: WP_068729766.1 or WP_068737613.1

18. Cobalt (Co+2) transport via diffusion (extracellular to periplasm) (COBALT2tex)
   Co2+ [extracellular space] <=> Co2+ [periplasm]
   Genes: WP_068729766.1 or WP_068737613.1

19. Copper (Cu+2) transport via diffusion (extracellular to periplasm) (CU2tex)
   Cu2+ [extracellular space] <=> Cu2+ [periplasm]
   Genes: WP_068729766.1 or WP_068737613.1

20. Copper (Cu+1) transport via diffusion (extracellular to periplasm) (CUtex)
   Cu+ [extracellular space] <=> Cu+ [periplasm]
   Genes: WP_068729766.1 or WP_068737613.1

21. Cytidine transport via diffusion (extracellular to periplasm) (CYTDtex)
   Cytidine [extracellular space] <=> Cytidine [periplasm]

22. DAMP transport via diffusion (extracellular to periplasm) (DAMPtex)
   DAMP [extracellular space] <=> DAMP [periplasm]

23. D-arabinose transport via diffusion (extracellular to periplasm) (DARBtex)
   D Arabinose [extracellular space] <=> D Arabinose [periplasm]
   Genes: WP_068733311.1

24. Decanoate transport via diffusion (extracellular to periplasm) (DCAtex)
   Decanoate (n-C10:0) [extracellular space] <=> Decanoate (n-C10:0) [periplasm]

25. DCMP transport via diffusion (extracellular to periplasm) (DCMPtex)
   DCMP [extracellular space] <=> DCMP [periplasm]

26. 2-dehydro-3-deoxy-D-gluconate transport via diffusion (extracellular to periplasm) (DDGLCNtex)
   2-Dehydro-3-deoxy-D-gluconate [extracellular space] <=> 2-Dehydro-3-deoxy-D-gluconate [periplasm]

27. DGMP transport via diffusion (extracellular to periplasm) (DGMPtex)
   DGMP [extracellular space] <=> DGMP [periplasm]

28. Deoxyguanosine transport via diffusion (extracellular to periplasm) (DGSNtex)
   Deoxyguanosine [extracellular space] <=> Deoxyguanosine [periplasm]

29. D-lactate transport via diffusion (extracellular to periplasm) (D_LACtex)
   D-Lactate [extracellular space] <=> D-Lactate [periplasm]

30. DTMP transport via diffusion (extracellular to periplasm) (DTMPtex)
   DTMP [extracellular space] <=> DTMP [periplasm]

31. Ethanesulfonate transport via diffusion (extracellular to periplasm) (ETHSO3tex)
   Ethanesulfonate [extracellular space] <=> Ethanesulfonate [periplasm]
   Genes: WP_068729766.1 or WP_068737613.1

32. Ethanol transport via diffusion (extracellular to periplasm) (ETOHtex)
   Ethanol [extracellular space] <=> Ethanol [periplasm]
   Genes: WP_068729766.1 or WP_068737613.1

33. Iron (II) transport via diffusion (extracellular to periplasm) (FE2tex)
   Fe2+ [extracellular space] <=> Fe2+ [periplasm]
   Genes: WP_068729766.1 or WP_068737613.1

34. Iron (III) transport via diffusion (extracellular to periplasm) (FE3tex)
   Fe3+ [extracellular space] <=> Fe3+ [periplasm]
   Genes: WP_068729766.1 or WP_068737613.1

35. Formate transport via diffusion (extracellular to periplasm) (FORtex)
   Formate [extracellular space] <=> Formate [periplasm]
   Genes: WP_068729766.1 or WP_068737613.1

36. Glycero-3-phosphocholine transport via diffusion (extracellular to periplasm) (G3PCtex)
   Sn-Glycero-3-phosphocholine [extracellular space] <=> Sn-Glycero-3-phosphocholine [periplasm]

37. Glycero-3-phospho-1-inositol transport via diffusion (extracellular to periplasm) (G3PItex)
   Sn-Glycero-3-phospho-1-inositol [extracellular space] <=> Sn-Glycero-3-phospho-1-inositol [periplasm]

38. Glycerophosphserine transport via diffusion (extracellular to periplasm) (G3PStex)
   Glycerophosphoserine [extracellular space] <=> Glycerophosphoserine [periplasm]

39. Glucose transport via diffusion (extracellular to periplasm) (GLCtex)
   D-Glucose [extracellular space] <=> D-Glucose [periplasm]
   Genes: WP_068730381.1

40. D-glucuronat transport via diffusion (extracellular to periplasm) (GLCURtex)
   D-Glucuronate [extracellular space] <=> D-Glucuronate [periplasm]
   Genes: WP_068729766.1 or WP_068737613.1

41. Glycerol-2-phosphate transport via diffusion (extracellular to periplasm) (GLYC2Ptex)
   Glycerol 2-phosphate [extracellular space] <=> Glycerol 2-phosphate [periplasm]

42. Glycerol transport via diffusion (extracellular to periplasm) (GLYCtex)
   Glycerol [extracellular space] <=> Glycerol [periplasm]
   Genes: WP_068729766.1 or WP_068730381.1 or WP_068737613.1

43. Glycine transport via diffusion (extracellular to periplasm) (GLYtex)
   Glycine [extracellular space] <=> Glycine [periplasm]

44. GMP transport via diffusion (extracellular to periplasm) (GMPtex)
   GMP [extracellular space] <=> GMP [periplasm]

45. Guanosine transport via diffusion (extracellular to periplasm) (GSNtex)
   Guanosine [extracellular space] <=> Guanosine [periplasm]

46. H2O transport via diffusion (extracellular to periplasm) (H2Otex)
   H2O [extracellular space] <=> H2O [periplasm]
   Genes: WP_068729766.1 or WP_068733555.1 or WP_068735142.1 or WP_068737613.1 (can also be spontaneous)

47. Hydrogen transport via diffusion (extracellular to periplasm) (H2tex)
   H2 [extracellular space] <=> H2 [periplasm]
   Genes: WP_068729766.1 or WP_068737613.1

48. L-histidine transport via diffusion (extracellular to periplasm) (HIStex)
   L-Histidine [extracellular space] <=> L-Histidine [periplasm]

49. Proton transport via diffusion (extracellular to periplasm) (Htex)
   H+ [extracellular space] <=> H+ [periplasm]
   Genes: WP_068729766.1 or WP_068737613.1

50. Hypoxanthine transport via diffusion (extracellular to periplasm) (HYXNtex)
   Hypoxanthine [extracellular space] <=> Hypoxanthine [periplasm]
   Genes: WP_068729766.1 or WP_068737613.1

51. L-isoleucine transport via diffusion (extracellular to periplasm) (ILEtex)
   L-Isoleucine [extracellular space] <=> L-Isoleucine [periplasm]
   Genes: WP_068729766.1 or WP_068737613.1

52. IMP transport via diffusion (extracellular to periplasm) (IMPtex)
   IMP [extracellular space] <=> IMP [periplasm]

53. Isethionate transport via diffusion (extracellular to periplasm) (ISETACtex)
   Isethionic acid [extracellular space] <=> Isethionic acid [periplasm]
   Genes: WP_068729766.1 or WP_068737613.1

54. Potassium transport via diffusion (extracellular to periplasm) (Ktex)
   Potassium [extracellular space] <=> Potassium [periplasm]
   Genes: WP_068729766.1 or WP_068737613.1

55. L-leucine transport via diffusion (extracellular to periplasm) (LEUtex)
   L-Leucine [extracellular space] <=> L-Leucine [periplasm]
   Genes: WP_068729766.1 or WP_068737613.1

56. L-lactate transport via diffusion (extracellular to periplasm) (L_LACtex)
   L-Lactate [extracellular space] <=> L-Lactate [periplasm]

57. L-lysine transport via diffusion (extracellular to periplasm) (LYStex)
   L-Lysine [extracellular space] <=> L-Lysine [periplasm]
   Genes: WP_068729766.1 or WP_068737613.1

58. D-Malate transport via diffusion (extracellular to periplasm) (MALDtex)
   D-Malate [extracellular space] <=> D-Malate [periplasm]

59. Malate transport via diffusion (extracellular to periplasm) (MALtex)
   L-Malate [extracellular space] <=> L-Malate [periplasm]

60. Methanol transport via diffusion (extracellular to periplasm) (MEOHtex)
   Methanol [extracellular space] <=> Methanol [periplasm]
   Genes: WP_068729766.1 or WP_068737613.1

61. L-methionine transport via diffusion (extracellular to periplasm) (METtex)
   L-Methionine [extracellular space] <=> L-Methionine [periplasm]

62. Magnesium (Mg+2) transport via diffusion (extracellular to periplasm) (MG2tex)
   Magnesium [extracellular space] <=> Magnesium [periplasm]
   Genes: WP_068729766.1 or WP_068737613.1

63. Manganese (Mn+2) transport via diffusion (extracellular to periplasm) (MNtex)
   Mn2+ [extracellular space] <=> Mn2+ [periplasm]
   Genes: WP_068729766.1 or WP_068737613.1

64. Molybdate transport via diffusion (extracellular to periplasm) (MOBDtex)
   Molybdate [extracellular space] <=> Molybdate [periplasm]
   Genes: WP_068729766.1 or WP_068737613.1

65. Methanesulfonate transport via diffusion (extracellular to periplasm) (MSO3tex)
   Methanesulfonate [extracellular space] <=> Methanesulfonate [periplasm]
   Genes: WP_068729766.1 or WP_068737613.1

66. Sodium transport via diffusion (extracellular to periplasm) (NAtex)
   Sodium [extracellular space] <=> Sodium [periplasm]
   Genes: WP_068729766.1 or WP_068737613.1

67. Ammonia transport via diffusion (extracellular to periplasm) (NH4tex)
   Ammonium [extracellular space] <=> Ammonium [periplasm]
   Genes: WP_068729766.1 or WP_068737613.1 (can also be spontaneous)

68. Nickel transport via diffusion (extracellular to periplasm) (NI2tex)
   Nickel [extracellular space] <=> Nickel [periplasm]
   Genes: WP_068729766.1 or WP_068737613.1

69. Nitrite transport via diffusion (extracellular to periplasm) (NO2tex)
   Nitrite [extracellular space] <=> Nitrite [periplasm]
   Genes: WP_068729766.1 or WP_068737613.1

70. Nitrate transport via diffusion (extracellular to periplasm) (NO3tex)
   Nitrate [extracellular space] <=> Nitrate [periplasm]
   Genes: WP_068729766.1 or WP_068737613.1

71. Oxaloacetate transport via diffusion extracellular to periplasm (OAAtex), EC 5.3.2.2
   Oxaloacetate [extracellular space] <=> Oxaloacetate [periplasm]

72. Octanoate transport via diffusion (extracellular to periplasm) (OCTAtex)
   Octanoate (n-C8:0) [extracellular space] <=> Octanoate (n-C8:0) [periplasm]

73. Ornithine transport via diffusion (extracellular to periplasm) (ORNtex)
   Ornithine [extracellular space] <=> Ornithine [periplasm]

74. Orotate transport via diffusion (extracellular to periplasm) (OROTtex)
   Orotate [extracellular space] <=> Orotate [periplasm]

75. L-phenylalanine transport via diffusion (extracellular to periplasm) (PHEtex)
   L-Phenylalanine [extracellular space] <=> L-Phenylalanine [periplasm]

76. Phosphate transport via diffusion (extracellular to periplasm) (PItex)
   Phosphate [extracellular space] <=> Phosphate [periplasm]
   Genes: WP_068729766.1 or WP_068737613.1

77. Propionate transport via diffusion (PPAtex)
   Propionate (n-C3:0) [extracellular space] <=> Propionate (n-C3:0) [periplasm]
   Genes: WP_068729766.1 or WP_068737613.1

78. 3-phenylpropionate transport via diffusion (extracellular to periplasm) (PPPNtex)
   Phenylpropanoate [extracellular space] <=> Phenylpropanoate [periplasm]

79. L-Prolinylglycine transport via diffusion (extracellular to periplasm) (PROGLYtex)
   L-Prolinylglycine [extracellular space] <=> L-Prolinylglycine [periplasm]

80. Pyruvate transport via diffusion (extracellular to periplasm) (PYRtex)
   Pyruvate [extracellular space] <=> Pyruvate [periplasm]
   Genes: WP_068729766.1 or WP_068737613.1

81. Ribose transport via diffusion (extracellular to periplasm) (RIBtex)
   D-Ribose [extracellular space] <=> D-Ribose [periplasm]

82. Shikimate transport via diffusion (extracellular to periplasm) (SKMtex)
   Shikimate [extracellular space] <=> Shikimate [periplasm]

83. Sulfite transport via diffusion (extracellular to periplasm) (SO3tex)
   Sulfite [extracellular space] <=> Sulfite [periplasm]
   Genes: WP_068729766.1 or WP_068737613.1

84. Sulfate transport via diffusion (extracellular to periplasm) (SO4tex)
   Sulfate [extracellular space] <=> Sulfate [periplasm]
   Genes: WP_068729766.1 or WP_068737613.1

85. Sulfoaceate transport via diffusion (extracellular to periplasm) (SULFACtex)
   Sulfoacetate [extracellular space] <=> Sulfoacetate [periplasm]
   Genes: WP_068729766.1 or WP_068737613.1

86. D-tartrate transport via diffusion (extracellular to periplasm) (TARTRDtex)
   D-tartrate [extracellular space] <=> D-tartrate [periplasm]

87. Tartrate transport via diffusion (extracellular to periplasm) (TARTRtex)
   L-tartrate [extracellular space] <=> L-tartrate [periplasm]

88. Taurine transport via diffusion (extracellular to periplasm) (TAURtex)
   Taurine [extracellular space] <=> Taurine [periplasm]
   Genes: WP_068729766.1 or WP_068737613.1

89. Thymidine transport via diffusion (extracellular to periplasm) (THMDtex)
   Thymidine [extracellular space] <=> Thymidine [periplasm]

90. L-threonine transport via diffusion (extracellular to periplasm) (THRtex)
   L-Threonine [extracellular space] <=> L-Threonine [periplasm]

91. Thiosulfate transport via diffusion (extracellular to periplasm) (TSULtex)
   Thiosulfate [extracellular space] <=> Thiosulfate [periplasm]
   Genes: WP_068729766.1 or WP_068737613.1

92. L-tyrosine transport via diffusion (extracellular to periplasm) (TYRtex)
   L-Tyrosine [extracellular space] <=> L-Tyrosine [periplasm]

93. UMP transport via diffusion (extracellular to periplasm) (UMPtex)
   UMP [extracellular space] <=> UMP [periplasm]

94. L-valine transport via diffusion (extracellular to periplasm) (VALtex)
   L-Valine [extracellular space] <=> L-Valine [periplasm]
   Genes: WP_068729766.1 or WP_068737613.1

95. XMP transport via diffusion (extracellular to periplasm) (XMPtex)
   Xanthosine 5'-phosphate [extracellular space] <=> Xanthosine 5'-phosphate [periplasm]

96. Xanthosine transport via diffusion (extracellular to periplasm) (XTSNtex)
   Xanthosine [extracellular space] <=> Xanthosine [periplasm]

97. Zinc (Zn+2) transport via diffusion (extracellular to periplasm) (Zn2tex)
   Zinc [extracellular space] <=> Zinc [periplasm]
   Genes: WP_068729766.1 or WP_068737613.1